Methionine biosynthesis in Caldithrix abyssi DSM 13497 LF13

Genome GCF_001886815.1 (Other_Bacteria); 7 of 10 orthologous groups present.

- ThrA, Homoserine dehydrogenase (COG0460; EC 1.1.1.3): Cabys_RS15175 (WP_006927007.1, 342 aa), Cabys_RS15215 (WP_006927014.1, 348 aa), Cabys_RS18210 (WP_006927902.1, 436 aa)
- MetC, Cystathionine gamma-synthase (COG0626; EC 2.5.1.48): Cabys_RS06240 (WP_225868910.1, 392 aa), Cabys_RS08400 (WP_006929904.1, 399 aa)
- MET2, Homoserine O-acetyltransferase (COG2021; EC 2.3.1.31): Cabys_RS04990 (WP_006929063.1, 372 aa), Cabys_RS13295 (WP_006926600.1, 341 aa)
- MET17, O-acetylhomoserine sulfhydrylase (COG2873; EC 2.5.1.49): Cabys_RS04985 (WP_006929062.1, 433 aa)
- MetH1, Methionine synthase I (cobalamin-dependent), methyltransferase domain (COG0646; EC 2.1.1.13): Cabys_RS04650 (WP_006928998.1, 1229 aa), Cabys_RS06095 (WP_006929331.1, 296 aa)
- MetH2, Methionine synthase I, cobalamin-binding domain (COG1410; EC 2.1.1.13): Cabys_RS04650 (WP_006928998.1, 1229 aa)
- MetK, S-adenosylmethionine synthetase (COG0192; EC 2.5.1.6): Cabys_RS18115 (WP_006927922.1, 378 aa)
Not found in this genome: MetA (COG1897), MetE (COG0620), MetK2 (COG1812)
